Transport, extracellular in Pseudomonas knackmussii B13
Subsystem of KBase model GCF_000689415.1, a genome-scale metabolic model of Pseudomonas knackmussii B13. It holds 5 reactions and 6 genes.
The model file names no subsystems; reactions are grouped by the subsystem or pathway that their identifiers have in BiGG, VMH, KEGG or MetaCyc, so a group may be only a fragment of its pathway.

reaction | equation | compartment | EC | gene rule | PMID
rxn05221_c0: Na+/Proline-L symporter | L-Proline [extracellular space] + Na+ [extracellular space] ⇌ L-Proline [cytosol] + Na+ [cytosol] | several | - | PKB_RS17335 | -
rxn05514_c0: calcium transport in/out via proton antiporter | Ca2+ [cytosol] + H+ [extracellular space] ⇌ Ca2+ [extracellular space] + H+ [cytosol] | several | 2.A.19.-.- | PKB_RS01255 and PKB_RS11755 | -
rxn05602_c0: L-lactate reversible transport via proton symport | H+ [extracellular space] + L-Lactate [extracellular space] ⇌ H+ [cytosol] + L-Lactate [cytosol] | several | - | PKB_RS24600 | -
rxn09674_c0: L-lysine reversible transport via proton symport | L-Lysine [extracellular space] + H+ [extracellular space] ⇌ L-Lysine [cytosol] + H+ [cytosol] | several | - | PKB_RS22950 | -
rxn05313_c0: phosphate transport in/out via three Na+ symporter | Phosphate [extracellular space] + 3 Na+ [extracellular space] ⇌ Phosphate [cytosol] + 3 Na+ [cytosol] | several | 2.A.58.-.- | PKB_RS28490 | -